L-phenylalanine biosynthesis in Rodentibacter mrazii

Class: Amino-acid biosynthesis. Proteins placed by automatic annotation (unreviewed entries).

Sub-pathway: phenylpyruvate from prephenate
Step 1 of 1: prephenate dehydratase (EC 4.2.1.51); chorismate mutase (EC 5.4.99.5). Genes: BKK47_05990 (A0A1V3IFL1)
  prephenate + H(+) = 3-phenylpyruvate + CO2 + H2O [RHEA:21648]
  chorismate = prephenate [RHEA:13897]
